CDP-diacylglycerol biosynthesis in Vibrio agarilyticus

Class: Phospholipid metabolism. Proteins placed by automatic annotation (unreviewed entries).

Sub-pathway: CDP-diacylglycerol from sn-glycerol 3-phosphate
Step 1 of 3: glycerol-3-phosphate 1-O-acyltransferase (EC 2.3.1.15). Genes: plsB (HGP28_12060, A0A7X8TRS3)
  sn-glycerol 3-phosphate + an acyl-CoA = a 1-acyl-sn-glycero-3-phosphate + CoA [RHEA:15325]
Step 2 of 3: 1-acylglycerol-3-phosphate O-acyltransferase (EC 2.3.1.51). Genes: HGP28_05700 (A0A7X8TPS2)
  a 1-acyl-sn-glycero-3-phosphate + an acyl-CoA = a 1,2-diacyl-sn-glycero-3-phosphate + CoA [RHEA:19709]
Step 3 of 3: phosphatidate cytidylyltransferase (EC 2.7.7.41). Genes: HGP28_09675 (A0A7X8TQU4)
  a 1,2-diacyl-sn-glycero-3-phosphate + CTP + H(+) = a CDP-1,2-diacyl-sn-glycerol + diphosphate [RHEA:16229]
